L-leucine biosynthesis in Actinacidiphila paucisporea

Class: Amino-acid biosynthesis. Proteins placed by automatic annotation (unreviewed entries).

Sub-pathway: L-leucine from 3-methyl-2-oxobutanoate
Step 1 of 4: 2-isopropylmalate synthase (EC 2.3.3.13). Genes: leuA (SAMN05216499_102353, A0A1M6X9Q5)
  3-methyl-2-oxobutanoate + acetyl-CoA + H2O = (2S)-2-isopropylmalate + CoA + H(+) [RHEA:21524]
Step 2 of 4: 3-isopropylmalate dehydratase (EC 4.2.1.33). Genes: leuD (SAMN05216499_113138, A0A1M7KYQ8), leuC (SAMN05216499_113139, A0A1M7L076)
  (2R,3S)-3-isopropylmalate = (2S)-2-isopropylmalate [RHEA:32287]
Step 3 of 4: 3-isopropylmalate dehydrogenase (EC 1.1.1.85). Genes: leuB (SAMN05216499_113161, A0A1M7L1N0)
  (2R,3S)-3-isopropylmalate + NAD(+) = 4-methyl-2-oxopentanoate + CO2 + NADH [RHEA:32271]
Step 4 of 4: branched-chain-amino-acid transaminase (EC 2.6.1.42). Genes: SAMN05216499_113160 (A0A1M7L190)
  L-isoleucine + 2-oxoglutarate = (S)-3-methyl-2-oxopentanoate + L-glutamate [RHEA:24801]
  L-leucine + 2-oxoglutarate = 4-methyl-2-oxopentanoate + L-glutamate [RHEA:18321]
  L-valine + 2-oxoglutarate = 3-methyl-2-oxobutanoate + L-glutamate [RHEA:24813]
